MapMan bin: Protein modification > phosphorylation > CK protein kinase superfamily
Species: Solanum lycopersicum
Database: MapMan bin assignment (PLAZA 5.0)
Identifier: 18.4.4
Parent bin: Protein modification > phosphorylation
Child terms with annotated genes: Protein modification > phosphorylation > CK protein kinase superfamily > protein kinase (CKL) (10); Protein modification > phosphorylation > CK protein kinase superfamily > protein kinase (MLK) (6)

Protein modification > phosphorylation > CK protein kinase superfamily > protein kinase (CKL) (10):
- LOC101248583 (casein kinase 1-like protein 11)
- LOC101255137 (casein kinase 1-like protein 10)
- LOC101258260 (casein kinase 1-like protein 2)
- LOC101260071 (casein kinase 1-like protein 3)
- LOC101262498 (casein kinase 1-like protein 2)
- LOC101262628 (casein kinase 1-like protein 11)
- LOC101263221 (casein kinase 1-like protein 2)
- LOC101265454 (casein kinase 1-like protein 2)
- LOC101267121 (casein kinase 1-like protein 10)
- Solyc12g007280.3

Protein modification > phosphorylation > CK protein kinase superfamily > protein kinase (MLK) (6):
- Solyc08g066400.3
- Solyc12g095830.3
- LOC101267788 (casein kinase 1-like protein HD16)
- LOC101265359 (casein kinase 1-like protein HD16)
- LOC101268442 (casein kinase 1-like protein HD16)
- LOC101245026 (casein kinase 1-like protein HD16)
